S-adenosyl-L-methionine biosynthesis in Rahnella woolbedingensis

Class: Amino-acid biosynthesis. Proteins placed by automatic annotation (unreviewed entries).

Sub-pathway: S-adenosyl-L-methionine from L-methionine
Step 1 of 1: methionine adenosyltransferase (EC 2.5.1.6). Genes: metK (D6C13_17865, A0A419N5S6)
  L-methionine + ATP + H2O = S-adenosyl-L-methionine + phosphate + diphosphate [RHEA:21080]
